AGORA2 Lactobacillus animalis ERR2221280: Pyrimidine synthesis
Organism: Lactobacillus animalis ERR2221280
23 reactions and 14 genes.
Reactions are grouped by the subsystem they have in other AGORA2 strains.

1. Carbamoyl-Phosphate Synthase (Glutamine-Hydrolysing), EC 6.3.5.5
   2 ATP + L-glutamine + H2O + Bicarbonate -> 2 ADP + Carbamoyl phosphate + L-glutamate + 2 H+ + phosphate  (cytoplasm)
   Genes: ERR2221280.contigs.RAST.CDS.1084 and ERR2221280.contigs.RAST.CDS.1085

2. aspartate carbamoyltransferase, EC 2.1.3.2
   L-aspartate + Carbamoyl phosphate -> N-Carbamoyl-L-aspartate + H+ + phosphate  (cytoplasm)
   Genes: ERR2221280.contigs.RAST.CDS.1087

3. Dihydroorotase, EC 3.5.2.3
   (S)-dihydroorotate + H2O <-> N-Carbamoyl-L-aspartate + H+  (cytoplasm)
   Genes: ERR2221280.contigs.RAST.CDS.1086

4. CTP Synthase (Glutamine), EC 6.3.4.2
   ATP + L-glutamine + H2O + UTP -> ADP + CTP + L-glutamate + 2 H+ + phosphate  (cytoplasm)
   Genes: ERR2221280.contigs.RAST.CDS.1771

5. dihydoorotic acid dehydrogenase (quinone8), EC 1.3.5.2
   (S)-dihydroorotate + Ubiquinone-8 -> Orotate + Ubiquinol-8  (cytoplasm)
   Genes: ERR2221280.contigs.RAST.CDS.1083 and unknown gene

6. Orotidine-5-phosphate pyrophosphate phosphoribosyltransferase, EC 2.4.2.10
   Orotate + 5-Phospho-alpha-D-ribose 1-diphosphate -> Orotidine 5-phosphate + Diphosphate  (cytoplasm)
   Genes: ERR2221280.contigs.RAST.CDS.1081

7. Orotidine-5-Phosphate Decarboxylase, EC 4.1.1.23
   H+ + Orotidine 5-phosphate -> CO2 + UMP  (cytoplasm)
   Genes: ERR2221280.contigs.RAST.CDS.1082

8. dihydroorotic acid (menaquinone-8), EC 1.3.5.2
   (S)-dihydroorotate + Menaquinone 8 -> Menaquinol 8 + Orotate  (cytoplasm)
   Genes: unknown gene and ERR2221280.contigs.RAST.CDS.1083

9. Uridine Kinase (ATP:Uridine), EC 2.7.1.213, 2.7.1.48
   ATP + Uridine -> ADP + H+ + UMP  (cytoplasm)
   Genes: ERR2221280.contigs.RAST.CDS.189

10. cytidine kinase (dCTP:Cytidine), EC 2.7.1.48
   Cytidine + dCTP -> CMP + dCDP + H+  (cytoplasm)
   Genes: ERR2221280.contigs.RAST.CDS.189

11. cytidine kinase (dUTP:Cytidine), EC 2.7.1.48
   Cytidine + dUTP -> CMP + dUDP + H+  (cytoplasm)
   Genes: ERR2221280.contigs.RAST.CDS.189

12. cytidine kinase (dATP:Cytidine), EC 2.7.1.48
   Cytidine + dATP -> CMP + dADP + H+  (cytoplasm)
   Genes: ERR2221280.contigs.RAST.CDS.189

13. cytidine kinase (dGTP:Cytidine), EC 2.7.1.48
   Cytidine + dGTP -> CMP + dGDP + H+  (cytoplasm)
   Genes: ERR2221280.contigs.RAST.CDS.189

14. cytidine kinase (dTTP:Cytidine), EC 2.7.1.48
   Cytidine + dTTP -> CMP + dTDP + H+  (cytoplasm)
   Genes: ERR2221280.contigs.RAST.CDS.189

15. uridine kinase (GTP:Uridine), EC 2.7.1.48
   GTP + Uridine -> GDP + H+ + UMP  (cytoplasm)
   Genes: ERR2221280.contigs.RAST.CDS.189

16. uridine kinase (ITP:Uridine), EC 2.7.1.48
   ITP(3-) + Uridine -> H+ + IDP(3-) + UMP  (cytoplasm)
   Genes: ERR2221280.contigs.RAST.CDS.189

17. uridine kinase (UTP:Uridine), EC 2.7.1.48
   Uridine + UTP -> H+ + UDP + UMP  (cytoplasm)
   Genes: ERR2221280.contigs.RAST.CDS.189

18. uridine kinase (dCTP:Uridine), EC 2.7.1.48
   dCTP + Uridine -> dCDP + H+ + UMP  (cytoplasm)
   Genes: ERR2221280.contigs.RAST.CDS.189

19. uridine kinase (dUTP:Uridine), EC 2.7.1.48
   dUTP + Uridine -> dUDP + H+ + UMP  (cytoplasm)
   Genes: ERR2221280.contigs.RAST.CDS.189

20. uridine kinase (dATP:Uridine), EC 2.7.1.48
   dATP + Uridine -> dADP + H+ + UMP  (cytoplasm)
   Genes: ERR2221280.contigs.RAST.CDS.189

21. uridine kinase (dGTP:Uridine), EC 2.7.1.48
   dGTP + Uridine -> dGDP + H+ + UMP  (cytoplasm)
   Genes: ERR2221280.contigs.RAST.CDS.189

22. uridine kinase (dTTP:Uridine), EC 2.7.1.48
   dTTP + Uridine -> dTDP + H+ + UMP  (cytoplasm)
   Genes: ERR2221280.contigs.RAST.CDS.189

23. yUMP synthetase, EC 4.2.1.70
   alpha-D-Ribose 5-phosphate + uracil <-> H2O + Pseudouridine 5-phosphate  (cytoplasm)
   Genes: (ERR2221280.contigs.RAST.CDS.1173 and ERR2221280.contigs.RAST.CDS.1300) or (ERR2221280.contigs.RAST.CDS.1012 and unknown genes and ERR2221280.contigs.RAST.CDS.1090 and ERR2221280.contigs.RAST.CDS.77)